# Lysine degradation - Massilia sp. WG5
KEGG pathway masw00310
Organism: Massilia sp. WG5 (Prokaryotes > Bacteria > Betaproteobacteria > Massilia)
The steps and any description are KEGG's general ones. This genome's genes are matched to them by orthology.
Class: Metabolism > Amino acid metabolism

[Reactions]
5-Oxopentanoate <=> Glutarate. 5-Oxopentanoate + NAD+ + H2O <=> Glutarate + NADH + H+ (R02401, EC 1.2.1.20). Catalysed by succinate-semialdehyde dehydrogenase / glutarate-semialdehyde dehydrogenase: AM586_16835, gabD (AM586_25630), gabD (AM586_11430).
(S)-2-Hydroxyglutarate => 2-Oxoglutarate. (S)-2-Hydroxyglutarate + Quinone <=> 2-Oxoglutarate + Hydroquinone (R12217, EC 1.1.5.13). Catalysed by (S)-2-hydroxyglutarate dehydrogenase: AM586_20400.
Glutarate => Glutaryl-CoA. Glutarate + Succinyl-CoA <=> Glutaryl-CoA + Succinate (R13035, EC 2.8.3.-). Catalysed by glutaryl-CoA transferase: AM586_07560, AM586_13335.
Glutaryl-CoA => Crotonoyl-CoA. Glutaryl-CoA + Electron-transferring flavoprotein <=> Crotonoyl-CoA + Reduced electron-transferring flavoprotein + CO2 (R02488, EC 1.3.8.6). Catalysed by glutaryl-CoA dehydrogenase: AM586_25250, AM586_00680.
Crotonoyl-CoA => (S)-3-Hydroxybutanoyl-CoA. (S)-3-Hydroxybutanoyl-CoA <=> Crotonoyl-CoA + H2O (R03026, EC 4.2.1.17). Catalysed by enoyl-CoA hydratase: AM586_13350.
Acetoacetyl-CoA => Acetyl-CoA. 2 Acetyl-CoA <=> CoA + Acetoacetyl-CoA (R00238, EC 2.3.1.9). Catalysed by acetyl-CoA C-acetyltransferase: AM586_01540, AM586_00610.
[Dihydrolipoyllysine-residue succinyltransferase] S-glutaryldihydrolipoyllysine => Glutaryl-CoA. Glutaryl-CoA + Enzyme N6-(dihydrolipoyl)lysine <=> CoA + [Dihydrolipoyllysine-residue succinyltransferase] S-glutaryldihydrolipoyllysine (R02571, EC 2.3.1.61). Catalysed by 2-oxoglutarate dehydrogenase E2 component (dihydrolipoamide succinyltransferase): AM586_20620.
Enzyme N6-(dihydrolipoyl)lysine => Enzyme N6-(lipoyl)lysine. Enzyme N6-(dihydrolipoyl)lysine + NAD+ <=> Enzyme N6-(lipoyl)lysine + NADH + H+ (R07618, EC 1.8.1.4). Catalysed by dihydrolipoyl dehydrogenase: AM586_20610, AM586_00350, AM586_15560, AM586_23090.
Acetoacetate + Butanoyl-CoA => Acetoacetyl-CoA. Butanoyl-CoA + Acetoacetate <=> Butanoic acid + Acetoacetyl-CoA (R01365, EC 2.8.3.9). Catalysed by acetate CoA/acetoacetate CoA-transferase alpha subunit: AM586_09860; acetate CoA/acetoacetate CoA-transferase beta subunit: AM586_09865.
4-Trimethylammoniobutanal => 4-Trimethylammoniobutanoate. 4-Trimethylammoniobutanal + NAD+ + H2O <=> 4-Trimethylammoniobutanoate + NADH + H+ (R03283, EC 1.2.1.3). Catalysed by aldehyde dehydrogenase (NAD+): AM586_06095, AM586_11160, AM586_11325.
